MapMan bin: Protein modification > phosphorylation > TKL protein kinase superfamily > protein kinase (LRR-V)
Species: Musa acuminata
Database: MapMan bin assignment (PLAZA 5.0)
Identifier: 18.4.1.5
Parent bin: Protein modification > phosphorylation > TKL protein kinase superfamily

Genes assigned to this bin (11):
Ma03_g00340, Ma07_g05020, Ma07_g18120, Ma02_g07280, Ma02_g16760, Ma05_g28620, Ma05_g19950, Ma04_g27340, Ma01_g08970, Ma11_g11220, Ma11_g24390
